Organism: Solanum tuberosum
Source: MapMan bin assignment (Mercator4 v7, UniTato)

Genes assigned to this bin (1):
- Soltu.DM.01G051500

MapMan bin: Protein homeostasis > ubiquitin-proteasome system > ubiquitin-fold protein conjugation > CULLIN-based E3 ubiquitin ligase activities > CUL1-based/SCF E3 ubiquitin ligase complexes > F-BOX regulatory substrate adaptor activities > substrate adaptor *(SKIP23)
Identifier: 19.2.2.12.3.3.49
Parent bin: Protein homeostasis > ubiquitin-proteasome system > ubiquitin-fold protein conjugation > CULLIN-based E3 ubiquitin ligase activities > CUL1-based/SCF E3 ubiquitin ligase complexes > F-BOX regulatory substrate adaptor activities
